Carbohydrate-active enzymes of one genome, by CAZy family (locus or protein name [GenBank protein]).
Glycoside Hydrolases (GH) in 42 proteins; GlycosylTransferases (GT) in 59 proteins; Carbohydrate Esterases (CE) in 6 proteins; Carbohydrate-Binding Modules (CBM) in 8 proteins

GH1
  DCK84_03895 [UUO33799.1]
  DCK84_29385 [UUO38288.1]
GH3
  DCK84_10050 [UUO38937.1]
  DCK84_23735 [UUO37286.1]
GH4
  DCK84_26905 [UUO37847.1]
GH5
  DCK84_02500 [UUO33557.1]
GH10
  DCK84_00865 [UUO33272.1]
GH13
  DCK84_13350 [UUO35454.1]
  DCK84_13325 (TreY) [UUO35449.1]
  DCK84_06260 [UUO34215.1]
  DCK84_13345 (TreS) [UUO35453.1]
GH15
  DCK84_13360 [UUO35456.1]
GH17
  DCK84_23320 [UUO37215.1]
GH17+GT2
  DCK84_23330 [UUO37217.1]
GH23
  DCK84_15215 [UUO35778.1]
  DCK84_23810 [UUO37296.1]
  DCK84_26290 [UUO37740.1]
  DCK84_25380 [UUO37579.1]
  DCK84_13920 [UUO39005.1]
  DCK84_00010 [UUO33124.1]
  DCK84_08505 [UUO38909.1]
GH39
  DCK84_00045 [UUO33129.1]
GH50
  DCK84_03890 [UUO33798.1]
GH74
  DCK84_00295 [UUO38768.1]
GH77
  DCK84_13355 (MalQ) [UUO35455.1]
GH102
  DCK84_04580 [UUO33921.1]
GH103
  DCK84_21815 [UUO36945.1]
  DCK84_13765 [UUO35524.1]
  DCK84_31650 [UUO38698.1]
  DCK84_18705 [UUO36392.1]
  DCK84_23615 [UUO37264.1]
  DCK84_11795 [UUO38969.1]
  DCK84_01590 [UUO33401.1]
GH176
  DCK84_15400 [UUO35810.1]
GH186
  DCK84_02145 [UUO33495.1]
GHnc
  DCK84_13100 [UUO35410.1]
  DCK84_00060 [UUO33132.1]
GT1
  DCK84_15035 (fragment) [UUO39025.1]
  DCK84_00280 (fragment) [UUO33167.1]
  DCK84_00285 (fragment) [UUO38767.1]
GT2
  DCK84_22155 [UUO39147.1]
  DCK84_19240 [UUO36484.1]
  DCK84_02140 [UUO33494.1]
  DCK84_28605 [UUO39246.1]
  DCK84_12285 [UUO35267.1]
  DCK84_10440 [UUO34932.1]
  DCK84_10205 [UUO34898.1]
  DCK84_26835 [UUO37835.1]
  DCK84_25840 [UUO37663.1]
  DCK84_25905 [UUO37674.1]
  DCK84_24610 [UUO37441.1]
  DCK84_00270 [UUO38766.1]
  DCK84_10210 [UUO38940.1]
GT4
  DCK84_17955 [UUO36263.1]
  DCK84_28140 [UUO38073.1]
  DCK84_28270 [UUO38097.1]
  DCK84_28580 [UUO38151.1]
  DCK84_28595 [UUO38154.1]
  DCK84_28625 [UUO38159.1]
  DCK84_00260 [UUO33164.1]
  DCK84_00035 [UUO33127.1]
  DCK84_13995 [UUO35564.1]
  DCK84_28620 [UUO38158.1]
  DCK84_00275 [UUO33166.1]
  DCK84_00050 [UUO33130.1]
  DCK84_15390 [UUO35808.1]
  DCK84_00040 [UUO33128.1]
  DCK84_24700 [UUO37458.1]
  DCK84_00080 [UUO33136.1]
GT5
  DCK84_30480 [UUO38488.1]
  DCK84_15520 [UUO35831.1]
GT9
  DCK84_28255 (WaaF) [UUO38095.1]
GT19
  DCK84_24100 (LpxB) [UUO37348.1]
GT20
  DCK84_03490 [UUO33729.1]
GT26
  DCK84_10185 [UUO34894.1]
  DCK84_25900 [UUO37673.1]
GT28
  DCK84_14175 (MurG) [UUO35598.1]
GT30
  DCK84_10510 [UUO34945.1]
GT32
  DCK84_04270 [UUO33867.1]
GT35
  DCK84_07840 [UUO34495.1]
GT39
  DCK84_31800 [UUO38726.1]
GT41
  DCK84_22205 [UUO39148.1]
  DCK84_22210 [UUO39149.1]
GT51
  DCK84_21465 [UUO36880.1]
  DCK84_06305 [UUO34223.1]
  DCK84_22140 (PbpC) [UUO37003.1]
  DCK84_06475 [UUO34253.1]
  DCK84_17045 [UUO36104.1]
GT75
  DCK84_28680 [UUO38169.1]
GT119
  DCK84_14170 (FtsW) [UUO35597.1]
GT121
  DCK84_28240 [UUO38092.1]
  DCK84_28710 [UUO38173.1]
GTnc
  DCK84_25895 [UUO37672.1]
  DCK84_25855 [UUO37665.1]
  DCK84_31320 [UUO38638.1]
CE4
  DCK84_05030 [UUO33999.1]
  DCK84_25525 [UUO37607.1]
  DCK84_25520 [UUO37606.1]
  DCK84_29315 (PuuE) [UUO38277.1]
  DCK84_20790 [UUO39128.1]
CE11
  DCK84_14210 [UUO35605.1]
CBM48+GH13
  DCK84_20355 (TreZ) [UUO39121.1]
  DCK84_20345 (GlgX) [UUO36682.1]
  DCK84_13340 [UUO35452.1]
  DCK84_13335 (GlgX) [UUO35451.1]
  DCK84_13330 (TreZ) [UUO35450.1]
CBM50
  DCK84_03675 [UUO38823.1]
  DCK84_02430 [UUO33546.1]
CBM50+CBM50
  DCK84_23680 [UUO37276.1]

Name of this entry: Bradyrhizobium sp. WBOS01.